EMBL GEMs Brackiella oedipodis DSM 13743: Transport
Organism: Brackiella oedipodis DSM 13743
46 reactions and 47 genes.
The model file names no subsystems; reactions are grouped by the subsystem or pathway that their identifiers have in BiGG, VMH, KEGG or MetaCyc, so a group may be only a fragment of its pathway.

1. 2 Phosphoglycolate transport inout via proton symport
   H+ [extracellular space] + 2-Phosphoglycolate [extracellular space] <=> 2-Phosphoglycolate [cytosol] + H+ [cytosol]

2. L aspartate reversible transport via proton symport
   L-Aspartate [extracellular space] + H+ [extracellular space] <=> L-Aspartate [cytosol] + H+ [cytosol]
   Genes: WP_028358167.1

3. COAt
   CoA [extracellular space] <=> CoA [cytosol]

4. Chromate transport out via proton antiport
   H+ [extracellular space] + Chromate [cytosol] => H+ [cytosol] + Chromate [extracellular space]

5. Cytosine transport in via proton symport
   Cytosine [extracellular space] + H+ [extracellular space] => Cytosine [cytosol] + H+ [cytosol]
   Genes: WP_038369384.1

6. Copper export via ATPase, EC 3.6.3.4
   ATP [cytosol] + Cu2+ [cytosol] + H2O [cytosol] => ADP [cytosol] + H+ [cytosol] + Phosphate [cytosol] + Cu2+ [extracellular space]
   Genes: WP_084493485.1

7. D-alanine transport via proton symport
   D-Alanine [extracellular space] + H+ [extracellular space] <=> D-Alanine [cytosol] + H+ [cytosol]
   Genes: WP_028357495.1

8. Dodecanoate transport via proton symport
   Dodecanoate (n-C12:0) [periplasm] + H+ [periplasm] => Dodecanoate (n-C12:0) [cytosol] + H+ [cytosol]
   Genes: WP_028357434.1

9. D-serine transport via proton symport
   H+ [extracellular space] + D-Serine [extracellular space] <=> H+ [cytosol] + D-Serine [cytosol]
   Genes: WP_028357495.1

10. Iron (II) transport via ABC system
   ATP [cytosol] + H2O [cytosol] + Fe2+ [extracellular space] => ADP [cytosol] + Fe2+ [cytosol] + H+ [cytosol] + Phosphate [cytosol]
   Genes: WP_028356920.1 or WP_028357174.1 or WP_028357705.1 or (WP_028357862.1 and WP_028357864.1 and WP_084493558.1)

11. Iron  III  dicitrate transport via ABC system
   ATP [cytosol] + H2O [cytosol] + 2 Citrate [extracellular space] + Fe3+ [extracellular space] => ADP [cytosol] + 2 Citrate [cytosol] + Fe3+ [cytosol] + H+ [cytosol] + Phosphate [cytosol]
   Genes: WP_028357509.1

12. D-fructose transport via PEP:Pyr PTS
   Phosphoenolpyruvate [cytosol] + D-Fructose [extracellular space] => D-Fructose 1-phosphate [cytosol] + Pyruvate [cytosol]
   Genes: WP_028357328.1 or (WP_028357328.1 and WP_028358125.1 and WP_051532403.1)

13. Fumarate reversible transport via symport
   Fumarate [extracellular space] + H+ [extracellular space] <=> Fumarate [cytosol] + H+ [cytosol]
   Genes: WP_028357585.1

14. D-gluconate transport via proton symport, reversible
   D-Gluconate [extracellular space] + H+ [extracellular space] <=> D-Gluconate [cytosol] + H+ [cytosol]

15. L-glutamine transport via ABC system, EC 3.6.3.21
   ATP [cytosol] + H2O [cytosol] + L-Glutamine [extracellular space] => ADP [cytosol] + L-Glutamine [cytosol] + H+ [cytosol] + Phosphate [cytosol]
   Genes: WP_028357268.1 and WP_028357269.1 and WP_028357270.1

16. L glutamate transport via proton symport  reversible
   L-Glutamate [extracellular space] + H+ [extracellular space] <=> L-Glutamate [cytosol] + H+ [cytosol]
   Genes: WP_028357539.1 or WP_028358167.1

17. Na+/glutamate symport
   L-Glutamate [extracellular space] + Sodium [extracellular space] => L-Glutamate [cytosol] + Sodium [cytosol]
   Genes: WP_028357539.1 or WP_028358167.1

18. Glycine betaine transport via proton symport, reversible
   Glycine betaine [extracellular space] + H+ [extracellular space] <=> Glycine betaine [cytosol] + H+ [cytosol]

19. Hexadecanoate transport via proton symport
   H+ [periplasm] + Hexadecanoate (n-C16:0) [periplasm] => H+ [cytosol] + Hexadecanoate (n-C16:0) [cytosol]
   Genes: WP_028357002.1

20. L-histidine transport via ABC system, EC 3.6.3.21
   ATP [cytosol] + H2O [cytosol] + L-Histidine [extracellular space] => ADP [cytosol] + H+ [cytosol] + L-Histidine [cytosol] + Phosphate [cytosol]
   Genes: WP_028357467.1 and WP_028357468.1 and WP_028357469.1 and WP_028357470.1

21. L histidine reversible transport via proton symport
   H+ [extracellular space] + L-Histidine [extracellular space] <=> H+ [cytosol] + L-Histidine [cytosol]
   Genes: WP_028357285.1

22. Ydroxyphenylacetate transport in via proton symporter
   H+ [extracellular space] + 4-Hydroxyphenylacetate [extracellular space] <=> H+ [cytosol] + 4-Hydroxyphenylacetate [cytosol]
   Genes: WP_051532210.1

23. L isoleucine reversible transport via proton symport
   H+ [extracellular space] + L-Isoleucine [extracellular space] <=> H+ [cytosol] + L-Isoleucine [cytosol]
   Genes: WP_051532280.1

24. L leucine reversible transport via proton symport
   H+ [extracellular space] + L-Leucine [extracellular space] <=> H+ [cytosol] + L-Leucine [cytosol]
   Genes: WP_051532280.1

25. L lysine transport out via proton antiport reversible
   L-Lysine [cytosol] + H+ [extracellular space] => H+ [cytosol] + L-Lysine [extracellular space]
   Genes: WP_084493517.1

26. L malate reversible transport via proton symport
   H+ [extracellular space] + L-Malate [extracellular space] <=> H+ [cytosol] + L-Malate [cytosol]
   Genes: WP_028357585.1

27. Maltohexaose transport via ABC system
   ATP [cytosol] + H2O [cytosol] + Maltohexaose [extracellular space] => ADP [cytosol] + H+ [cytosol] + Maltohexaose [cytosol] + Phosphate [cytosol]

28. L-methionine transport via ABC system
   ATP [cytosol] + H2O [cytosol] + L-Methionine [extracellular space] => ADP [cytosol] + H+ [cytosol] + L-Methionine [cytosol] + Phosphate [cytosol]
   Genes: WP_028357432.1 and WP_028357433.1 and WP_038369349.1

29. L methionine R oxide transport via ABC system
   ATP [cytosol] + H2O [cytosol] + L methionine R oxide [extracellular space] => ADP [cytosol] + H+ [cytosol] + Phosphate [cytosol] + L methionine R oxide [cytosol]
   Genes: WP_028357432.1 and WP_028357433.1 and WP_038369349.1

30. Magnesium transport in/out via permease (no H+)
   Magnesium [extracellular space] => Magnesium [cytosol]
   Genes: WP_028357748.1

31. Sodium proton antiporter (H:NA is 2)
   Sodium [cytosol] + 2 H+ [extracellular space] => 2 H+ [cytosol] + Sodium [extracellular space]
   Genes: WP_028356968.1

32. Nickel transport via ABC system, EC 3.6.3.24
   ATP [cytosol] + H2O [cytosol] + Nickel [extracellular space] => ADP [cytosol] + H+ [cytosol] + Nickel [cytosol] + Phosphate [cytosol]

33. Octadecanoate transport via proton symport
   H+ [periplasm] + Octadecanoate (n-C18:0) [periplasm] => H+ [cytosol] + Octadecanoate (n-C18:0) [cytosol]
   Genes: WP_028357383.1

34. Octadecenoate transport via proton symport
   H+ [periplasm] + Octadecenoate (n-C18:1) [periplasm] => H+ [cytosol] + Octadecenoate (n-C18:1) [cytosol]
   Genes: WP_028357383.1

35. L phenylalanine reversible transport via proton symport
   H+ [extracellular space] + L-Phenylalanine [extracellular space] <=> H+ [cytosol] + L-Phenylalanine [cytosol]
   Genes: WP_028357285.1

36. Phosphate transport via ABC system, EC 3.6.3.27
   ATP [cytosol] + H2O [cytosol] + Phosphate [extracellular space] => ADP [cytosol] + H+ [cytosol] + 2 Phosphate [cytosol]
   Genes: WP_028357087.1 and WP_028357088.1 and WP_028357089.1 and WP_084493491.1

37. Putrescine transport via ABC system, EC 3.6.3.31
   ATP [cytosol] + H2O [cytosol] + Putrescine [extracellular space] => ADP [cytosol] + H+ [cytosol] + Phosphate [cytosol] + Putrescine [cytosol]
   Genes: WP_028357931.1 and WP_028357932.1 and WP_028357933.1 and WP_051532351.1

38. Agmatine/putrescine antiporter (periplasm)
   Putrescine [cytosol] + Agmatine [periplasm] <=> Agmatine [cytosol] + Putrescine [periplasm]
   Genes: WP_028357285.1

39. SKMt2
   H+ [extracellular space] + Shikimate [extracellular space] <=> H+ [cytosol] + Shikimate [cytosol]
   Genes: WP_028357505.1

40. Sulfate transport in via proton symport
   H+ [extracellular space] + Sulfate [extracellular space] => H+ [cytosol] + Sulfate [cytosol]
   Genes: WP_028357291.1

41. Sulfur diffusion
   Sulfur [extracellular space] <=> Sulfur [cytosol]
   Genes: none (spontaneous)

42. L tryptophan reversible transport via proton symport
   H+ [extracellular space] + L-Tryptophan [extracellular space] <=> H+ [cytosol] + L-Tryptophan [cytosol]
   Genes: WP_028357285.1 or WP_028357449.1

43. Tetradecanoate transport via proton symport
   H+ [periplasm] + Tetradecanoate (n-C14:0) [periplasm] => H+ [cytosol] + Tetradecanoate (n-C14:0) [cytosol]
   Genes: WP_028357434.1

44. L tyrosine reversible transport via proton symport
   H+ [extracellular space] + L-Tyrosine [extracellular space] <=> H+ [cytosol] + L-Tyrosine [cytosol]
   Genes: WP_028357285.1

45. Uracil transport in via proton symport
   H+ [extracellular space] + Uracil [extracellular space] => H+ [cytosol] + Uracil [cytosol]
   Genes: WP_038369139.1

46. L valine reversible transport via proton symport
   H+ [extracellular space] + L-Valine [extracellular space] <=> H+ [cytosol] + L-Valine [cytosol]
   Genes: WP_051532280.1